Malonyl-CoA biosynthesis in Acidovorax kalamii

Class: Lipid metabolism. Proteins placed by automatic annotation (unreviewed entries).

Sub-pathway: malonyl-CoA from acetyl-CoA
Step 1 of 1: biotin carboxylase (EC 6.3.4.14). Genes: accC (CBY09_20825, A0A235EIR0)
  N(6)-biotinyl-L-lysyl-[protein] + hydrogencarbonate + ATP = N(6)-carboxybiotinyl-L-lysyl-[protein] + ADP + phosphate + H(+) [RHEA:13501]
Step 1 of 1: acetyl-CoA carboxytransferase (EC 2.1.3.15). Genes: accA (CBY09_05900, A0A235EQQ4), accD (CBY09_01145, A0A235ETF6)
  N(6)-carboxybiotinyl-L-lysyl-[protein] + acetyl-CoA = N(6)-biotinyl-L-lysyl-[protein] + malonyl-CoA [RHEA:54728]
